Cell wall organisation > sporopollenin
Vaccinium macrocarpon, MapMan bin assignment (PLAZA 5.0)

Identifier: 21.8
Parent bin: Cell wall organisation
Child terms with annotated genes: Cell wall organisation > sporopollenin > biosynthesis (11); Cell wall organisation > sporopollenin > export (1); Cell wall organisation > sporopollenin > exine wall formation (3)

Cell wall organisation > sporopollenin > biosynthesis (11):
vmacro09604, vmacro01273, vmacro10748, vmacro13472, vmacro01379, vmacro17303, vmacro22689, vmacro02242, vmacro01055, vmacro12669, vmacro20788

Cell wall organisation > sporopollenin > export (1):
- vmacro09627

Cell wall organisation > sporopollenin > exine wall formation (3):
- vmacro20235
- vmacro20362
- vmacro01010
